Biotin biosynthesis in Syntrophobacter fumaroxidans MPOB

Class: Cofactor biosynthesis. Proteins placed by automatic annotation (unreviewed entries).

Sub-pathway: 7,8-diaminononanoate from 8-amino-7-oxononanoate (SAM route)
Step 1 of 1: adenosylmethionine--8-amino-7-oxononanoate transaminase (EC 2.6.1.62). Genes: bioA (Sfum_3719, A0LPN7)
  (8S)-8-amino-7-oxononanoate + S-adenosyl-L-methionine = S-adenosyl-4-methylsulfanyl-2-oxobutanoate + (7R,8S)-7,8-diammoniononanoate [RHEA:16861]

Sub-pathway: biotin from 7,8-diaminononanoate
Step 1 of 2: dethiobiotin synthase (EC 6.3.3.3). Genes: bioD (Sfum_3711, A0LPM9)
  (7R,8S)-7,8-diammoniononanoate + CO2 + ATP = (4R,5S)-dethiobiotin + ADP + phosphate + 3 H(+) [RHEA:15805]
